# RNA processing > RNA surveillance > exosome complex > associated co-factor activities

Organism: Oryza sativa ssp. japonica
Source: MapMan bin assignment (PLAZA 5.0)

RNA processing > RNA surveillance > exosome complex > associated co-factor activities > exoribonuclease (RRP6L) (2):
LOC107275761 LOC9270208

RNA processing > RNA surveillance > exosome complex > associated co-factor activities > Nuclear Exosome Targeting (NEXT) activation complex (4):
- LOC4338860 (uncharacterized LOC4338860)
- LOC4341097 (uncharacterized LOC4341097)
- LOC4349924 (DExH-box ATP-dependent RNA helicase DExH10)
- LOC9268439 (DExH-box ATP-dependent RNA helicase DExH9)

RNA processing > RNA surveillance > exosome complex > associated co-factor activities > RNA degradation surveillance factor (SOP1) (1):
LOC4341610

RNA processing > RNA surveillance > exosome complex > associated co-factor activities > SUPERKILLER (SKI) regulation complex (4):
LOC4326095, LOC4337409, LOC4351059, OsBSR-K1

RNA processing > RNA surveillance > exosome complex > associated co-factor activities > regulatory cofactor (RST1) (1):
LOC4325197

RNA processing > RNA surveillance > exosome complex > associated co-factor activities > regulatory cofactor (RIPR) (1):
LOC9266451

Identifier: 16.4.1.2
Parent bin: RNA processing > RNA surveillance > exosome complex
Child terms with annotated genes: RNA processing > RNA surveillance > exosome complex > associated co-factor activities > exoribonuclease (RRP6L) (2); RNA processing > RNA surveillance > exosome complex > associated co-factor activities > Nuclear Exosome Targeting (NEXT) activation complex (4); RNA processing > RNA surveillance > exosome complex > associated co-factor activities > RNA degradation surveillance factor (SOP1) (1); RNA processing > RNA surveillance > exosome complex > associated co-factor activities > SUPERKILLER (SKI) regulation complex (4); RNA processing > RNA surveillance > exosome complex > associated co-factor activities > regulatory cofactor (RST1) (1); RNA processing > RNA surveillance > exosome complex > associated co-factor activities > regulatory cofactor (RIPR) (1)
